DNA damage response > nonhomologous end-joining (NHEJ) repair > LIG4-XRCC4 ligase complex > component XRCC4
Pisum sativum, MapMan bin assignment (PLAZA 5.0)

Identifier: 14.4.3.2
Parent bin: DNA damage response > nonhomologous end-joining (NHEJ) repair > LIG4-XRCC4 ligase complex

Genes assigned to this bin (1):
- Psat4g107880
